Molybdopterin biosynthesis in Clohesyomyces aquaticus

Class: Cofactor biosynthesis. Proteins placed by automatic annotation (unreviewed entries).

Member: molybdopterin synthase (EC 2.8.1.12). Genes: cnxH (BCR34DRAFT_625892, A0A1Y1ZGW9)
  2 [molybdopterin-synthase sulfur-carrier protein]-C-terminal-Gly-aminoethanethioate + cyclic pyranopterin phosphate + H2O = molybdopterin + 2 [molybdopterin-synthase sulfur-carrier protein]-C-terminal Gly-Gly + 2 H(+) [RHEA:26333]
Member: molybdopterin molybdotransferase (EC 2.10.1.1); molybdopterin adenylyltransferase (EC 2.7.7.75). Genes: BCR34DRAFT_567954 (A0A1Y1ZHA8)
  adenylyl-molybdopterin + molybdate = Mo-molybdopterin + AMP + H(+) [RHEA:35047]
  molybdopterin + ATP + H(+) = adenylyl-molybdopterin + diphosphate [RHEA:31331]
Member: molybdopterin-synthase adenylyltransferase (EC 2.7.7.80); molybdopterin synthase sulfurtransferase (EC 2.8.1.11). Genes: uba4 (BCR34DRAFT_97193, A0A1Y2A290)
  [molybdopterin-synthase sulfur-carrier protein]-C-terminal Gly-Gly + ATP + H(+) = [molybdopterin-synthase sulfur-carrier protein]-C-terminal Gly-Gly-AMP + diphosphate [RHEA:43616]
  [molybdopterin-synthase sulfur-carrier protein]-C-terminal Gly-Gly-AMP + S-sulfanyl-L-cysteinyl-[cysteine desulfurase] + AH2 = [molybdopterin-synthase sulfur-carrier protein]-C-terminal-Gly-aminoethanethioate + L-cysteinyl-[cysteine desulfurase] + A + AMP + 2 H(+) [RHEA:48612]
Member: GTP 3',8-cyclase (EC 4.1.99.22). Genes: BCR34DRAFT_486685 (A0A1Y1ZHU5)
  GTP + AH2 + S-adenosyl-L-methionine = (8S)-3',8-cyclo-7,8-dihydroguanosine 5'-triphosphate + 5'-deoxyadenosine + L-methionine + A + H(+) [RHEA:49576]
Member: cyclic pyranopterin monophosphate synthase (EC 4.6.1.17). Genes: BCR34DRAFT_440153 (A0A1Y1ZHT4)
  (8S)-3',8-cyclo-7,8-dihydroguanosine 5'-triphosphate = cyclic pyranopterin phosphate + diphosphate [RHEA:49580]
Other members. Genes: cnxG (BCR34DRAFT_497428, A0A1Y1YFP9)
